Tryptophan metabolism - Acidobacterium capsulatum
KEGG pathway aca00380
Organism: Acidobacterium capsulatum (Prokaryotes > Bacteria > Acidobacteriota > Acidobacterium)
Genes are placed on KEGG's reference pathway by orthology. The organism may not use every step.
Class: Metabolism > Amino acid metabolism

Reactions:
* 3-Hydroxy-L-kynurenine => 3-Hydroxyanthranilate. 3-Hydroxy-L-kynurenine + H2O <=> 3-Hydroxyanthranilate + L-Alanine (R02668, EC 3.7.1.3). Catalysed by kynureninase: ACP_0174.
* 5-Hydroxy-L-tryptophan => Serotonin. 5-Hydroxy-L-tryptophan <=> Serotonin + CO2 (R02701, EC 4.1.1.28). Catalysed by aromatic-L-amino-acid/L-tryptophan decarboxylase: ddc (ACP_3028).
* L-Tryptophan => Tryptamine. L-Tryptophan <=> Tryptamine + CO2 (R00685, EC 4.1.1.105, 4.1.1.28). Catalysed by aromatic-L-amino-acid/L-tryptophan decarboxylase: ddc.
* 3-Hydroxyanthranilate => Cinnavalininate. 2 3-Hydroxyanthranilate + 4 Oxygen <=> Cinnavalininate + 2 Superoxide + 2 Hydrogen peroxide + 2 H+ (R02670, EC 1.11.1.21, 1.11.1.6). Catalysed by catalase: ACP_1705; catalase-peroxidase: katG (ACP_0213).
* Indole-3-acetaldehyde => Indole-3-acetate. Indole-3-acetaldehyde + NAD+ + H2O <=> Indole-3-acetate + NADH + H+ (R02678, EC 1.2.1.3). Catalysed by aldehyde dehydrogenase (NAD+): ACP_3483.
* L-Formylkynurenine => Formylanthranilate. L-Formylkynurenine + H2O <=> Formylanthranilate + L-Alanine (R03936, EC 3.7.1.3). Catalysed by kynureninase: ACP_0174.
* L-Kynurenine => Anthranilate. L-Kynurenine + H2O <=> Anthranilate + L-Alanine (R00987, EC 3.7.1.3). Catalysed by kynureninase: ACP_0174.
* 2-Oxoadipate => Glutaryl-CoA. 2-Oxoadipate + CoA + NAD+ <=> Glutaryl-CoA + CO2 + NADH + H+ (R01933, EC 1.2.1.-). Catalysed by dihydrolipoyl dehydrogenase: lpdA (ACP_2857).
* Glutaryl-CoA => Crotonoyl-CoA. Glutaryl-CoA + Electron-transferring flavoprotein <=> Crotonoyl-CoA + Reduced electron-transferring flavoprotein + CO2 (R02488, EC 1.3.8.6). Catalysed by glutaryl-CoA dehydrogenase: gcdH (ACP_0176).
* Acetoacetyl-CoA => Acetyl-CoA. 2 Acetyl-CoA <=> CoA + Acetoacetyl-CoA (R00238, EC 2.3.1.9). Catalysed by acetyl-CoA C-acetyltransferase: ACP_2309.
* 5-Hydroxykynurenine => 5-Hydroxykynurenamine. 5-Hydroxykynurenamine + CO2 <=> 5-Hydroxykynurenine (R04909, EC 4.1.1.28). Catalysed by aromatic-L-amino-acid/L-tryptophan decarboxylase: ddc.
* 5-Hydroxyindoleacetaldehyde => 5-Hydroxyindoleacetate. 5-Hydroxyindoleacetaldehyde + NAD+ + H2O <=> 5-Hydroxyindoleacetate + H+ + NADH (R04903, EC 1.2.1.3). Catalysed by aldehyde dehydrogenase (NAD+): ACP_3483.
